Autophagy - animal - Fopius arisanus
KEGG pathway fas04140
Organism: Fopius arisanus (Eukaryotes > Animals > Insects > Hymenoptera)
Projected from a reference pathway through KEGG orthologs, so not all of it need apply to this organism.
Class: Cellular Processes > Transport and catabolism

[Interactions and regulation (reference wiring, genes placed by orthology)]
105264874 [INS] activates chico.
105264874 [INS] indirectly activates Ras85D/Ras64B/105267660 [MRAS].
chico activates Pi3K92E/Pi3K21B.
Pi3K92E/Pi3K21B activates Phosphatidylinositol-3,4,5-trisphosphate by phosphorylation.
Phosphatidylinositol-3,4,5-trisphosphate activates Pdk1.
Pdk1 activates Akt by phosphorylation.
Akt inhibits the complex of gig + Tsc1 by phosphorylation.
The complex of gig + Tsc1 inhibits Rheb.
Rheb activates the complex of raptor + Tor + Lst8.
The complex of raptor + Tor + Lst8 activates Tap42 and S6k/105269106 [RPS6KB].
The complex of raptor + Tor + Lst8 inhibits Atg1 and Atg13 by phosphorylation.
S6k/105269106 [RPS6KB] indirectly inhibits chico.
Tap42 activates mts.
mts inhibits Atg1 by dephosphorylation.
Atg1 activates Atg2, Atg17 and Atg13 by phosphorylation.
Atg1 binds Atg101.
Atg13 activates Atg9.
Atg13 binds Atg17 and Atg101.
Atg2 binds Atg18a/105263587 [WDR45]/105264591 [WDR45].
Ras85D/Ras64B/105267660 [MRAS] indirectly activates Pdk1.
Pten inhibits Phosphatidylinositol-3,4,5-trisphosphate by dephosphorylation.
Dsor1 activates rl by phosphorylation.
rl activates the complex of gig + Tsc1 by phosphorylation.
raptor binds Tor.
Rab8/Rab39 binds GDP.
Rab8/Rab39 binds GTP.
Rab8/Rab39 activates ref(2)P.
BNIP3 inhibits Rheb.
The complex of RagA-B + RagC-D activates the complex of raptor + Tor + Lst8.
Lst8 binds Tor.
Spt20 activates Atg9.
1-Phosphatidyl-1D-myo-inositol 3-phosphate activates Atg18a/105263587 [WDR45]/105264591 [WDR45].

[Genes]
105264874: LIRP-like isoform X1 [K04526]
chico (105265590): mucin-17 isoform X1 [K07187]
Pi3K92E (105267019): phosphatidylinositol 4,5-bisphosphate 3-kinase catalytic subunit delta isoform [K00922; EC 2.7.1.153]
Pi3K21B (105268850): uncharacterized protein LOC105268850 [K02649]
Pdk1 (105271096): 3-phosphoinositide-dependent protein kinase 1 isoform X1 [K06276; EC 2.7.11.1]
Akt (105265410): RAC serine/threonine-protein kinase [K04456; EC 2.7.11.1]
Pten (105267389): phosphatidylinositol 3,4,5-trisphosphate 3-phosphatase and dual-specificity protein phosphatase PTEN isoform X1 [K01110; EC 3.1.3.16, 3.1.3.48, 3.1.3.67]
Ras85D (105263797): ras-like protein 1 [K07827]
105267660: ras-related protein M-Ras-like [K07831]
Ras64B (105263453): ras-like protein 2 [K07830]
Dsor1 (105267793): dual specificity mitogen-activated protein kinase kinase dSOR1 isoform X1 [K04368; EC 2.7.12.2]
rl (105269939): mitogen-activated protein kinase 1 [K04371; EC 2.7.11.24]
gig (105268942): tuberin [K07207]
Tsc1 (105273465): hamartin [K07206]
BNIP3 (105263702): BCL2/adenovirus E1B 19 kDa protein-interacting protein 3 [K15464]
Rheb (105262864): GTP-binding protein Rheb homolog [K07208]
raptor (105273633): regulatory-associated protein of mTOR isoform X1 [K07204]
Tor (105264976): serine/threonine-protein kinase mTOR [K07203; EC 2.7.11.1]
Lst8 (105269963): target of rapamycin complex subunit lst8 [K08266]
105269106: ribosomal protein S6 kinase beta-1-like [K04688; EC 2.7.11.1]
S6k (105269997): ribosomal protein S6 kinase beta-1 [K04688; EC 2.7.11.1]
Tap42 (105268222): immunoglobulin-binding protein 1 [K17606]
mts (105267334): serine/threonine-protein phosphatase 2A catalytic subunit alpha isoform [K04382; EC 3.1.3.16]
Atg1 (105271864): serine/threonine-protein kinase unc-51 [K08269; EC 2.7.11.1]
Atg13 (105271963): autophagy-related protein 13 homolog isoform X1 [K08331]
Atg101 (105265334): autophagy-related protein 101 [K19730]
Atg17 (105265300): RB1-inducible coiled-coil protein 1 [K17589]
Atg2 (105266763): autophagy-related protein 2 homolog [K17906]
Atg18a (105264611): WD repeat domain phosphoinositide-interacting protein 2-like [K17908]
105263587: WD repeat domain phosphoinositide-interacting protein 4-like [K22991]
105264591: WD repeat domain phosphoinositide-interacting protein 3 [K22991]
Atg9 (105267082): autophagy-related protein 9A isoform X1 [K17907]
Spt20 (105271473): uncharacterized protein LOC105271473 [K21245]
Rab8 (105268632): ras-related protein Rab-8A isoform X1 [K07901]
Rab39 (105267756): ras-related protein Rab-39B [K07925]
ref(2)P (105264681): protein ref(2)P [K14381]
IKKepsilon (105272072): inhibitor of nuclear factor kappa-B kinase subunit epsilon [K05410; EC 2.7.11.10]
Rab1 (105268671): ras-related protein Rab-1A [K07874]
RagA-B (105264880): ras-related GTP-binding protein [K16185]
RagC-D (105272989): ras-related GTP-binding protein [K16186]
